Organism: Picea sitchensis. Proteins placed by automatic annotation (unreviewed entries).

Member: serine C-palmitoyltransferase (EC 2.3.1.50). Genes: B8LRT9
  L-serine + hexadecanoyl-CoA + H(+) = 3-oxosphinganine + CO2 + CoA [RHEA:14761]
Other members. Genes: B8LR26

Pathway: sphingolipid metabolism (lipid metabolism) in Picea sitchensis.
